A KEGG organism pathway
Organism: Pseudobacillus badius (Prokaryotes > Bacteria > Bacilli > Pseudobacillus)
The steps and any description are KEGG's general ones. This genome's genes are matched to them by orthology.

Reactions:
- 3-Hydroxy-3-(4-methylpent-3-en-1-yl)glutaryl-CoA => 7-Methyl-3-oxo-6-octenoyl-CoA. 3-Hydroxy-3-(4-methylpent-3-en-1-yl)glutaryl-CoA <=> 7-Methyl-3-oxo-6-octenoyl-CoA + Acetate (R08090, EC 4.1.3.4). Catalysed by hydroxymethylglutaryl-CoA lyase: K7T73_06720.
- 7-Methyl-3-oxo-6-octenoyl-CoA => 5-Methylhex-4-enoyl-CoA. 7-Methyl-3-oxo-6-octenoyl-CoA + CoA <=> 5-Methylhex-4-enoyl-CoA + Acetyl-CoA (R08091, EC 2.3.1.16). Catalysed by acetyl-CoA acyltransferase: K7T73_07780, K7T73_16215.
- (2E)-5-Methylhexa-2,4-dienoyl-CoA => 3-Hydroxy-5-methylhex-4-enoyl-CoA. (2E)-5-Methylhexa-2,4-dienoyl-CoA + H2O <=> 3-Hydroxy-5-methylhex-4-enoyl-CoA (R08093, EC 4.2.1.17). Catalysed by enoyl-CoA hydratase: K7T73_17850.
- 5-Methyl-3-oxo-4-hexenoyl-CoA => 3-Methylcrotonyl-CoA. 5-Methyl-3-oxo-4-hexenoyl-CoA + CoA <=> 3-Methylcrotonyl-CoA + Acetyl-CoA (R08095, EC 2.3.1.16). Catalysed by acetyl-CoA acyltransferase: K7T73_07780, K7T73_16215.
- cis-2-Methyl-5-isopropylhexa-2,5-dienoyl-CoA => 3-Hydroxy-2,6-dimethyl-5-methylene-heptanoyl-CoA. cis-2-Methyl-5-isopropylhexa-2,5-dienoyl-CoA + H2O <=> 3-Hydroxy-2,6-dimethyl-5-methylene-heptanoyl-CoA (R06411, EC 4.2.1.17). Catalysed by enoyl-CoA hydratase: K7T73_17850.
- trans-2-Methyl-5-isopropylhexa-2,5-dienoyl-CoA => 3-Hydroxy-2,6-dimethyl-5-methylene-heptanoyl-CoA. trans-2-Methyl-5-isopropylhexa-2,5-dienoyl-CoA + H2O <=> 3-Hydroxy-2,6-dimethyl-5-methylene-heptanoyl-CoA (R06412, EC 4.2.1.17). Catalysed by enoyl-CoA hydratase: K7T73_17850.

The pathway described above: Pinene, camphor and geraniol degradation - Pseudobacillus badius
KEGG pathway bbad00907
Class: Metabolism > Metabolism of terpenoids and polyketides
